L-threonine degradation via oxydo-reductase pathway in Affinirhizobium rhizoryzae

Class: Amino-acid degradation. Proteins placed by automatic annotation (unreviewed entries).

Sub-pathway: glycine from L-threonine
Step 1 of 2: L-threonine 3-dehydrogenase (EC 1.1.1.103). Genes: tdh (GGQ72_000397, A0A7W6PNY3)
  L-threonine + NAD(+) = (2S)-2-amino-3-oxobutanoate + NADH + H(+) [RHEA:13161]
Step 2 of 2: glycine C-acetyltransferase (EC 2.3.1.29). Genes: kbl (GGQ72_000398, A0A7W6PPI8)
  glycine + acetyl-CoA = (2S)-2-amino-3-oxobutanoate + CoA [RHEA:20736]
